L-arginine degradation via ADI pathway in Xanthobacter versatilis

Class: Amino-acid degradation. Proteins placed by automatic annotation (unreviewed entries).

Sub-pathway: carbamoyl phosphate from L-arginine
Step 2 of 2: ornithine carbamoyltransferase (EC 2.1.3.3). Genes: arcB (Xaut_1219, A7IEM5)
  carbamoyl phosphate + L-ornithine = L-citrulline + phosphate + H(+) [RHEA:19513]
